Organism: Ceratophyllum demersum
Source: MapMan bin assignment (PLAZA 5.0)

Genes assigned to this bin (3):
- CDE04G1158
- CDE06G1780
- CDE05G1906

MapMan bin: Protein homeostasis > ubiquitin-proteasome system > ubiquitin-fold protein conjugation > RUB/NEDD8 conjugation (neddylation) > RUB ligase E3 activities > RUB ligase E3 protein (RBX1)
Identifier: 19.2.2.3.4.1
Parent bin: Protein homeostasis > ubiquitin-proteasome system > ubiquitin-fold protein conjugation > RUB/NEDD8 conjugation (neddylation) > RUB ligase E3 activities
